2792979.9 (emmamglass/bacterialvaginosis_interactions): Riboflavin metabolism
Organism: Gardnerella swidsinskii
4 reactions and 3 genes.
The model file names no subsystems; reactions are grouped by the subsystem or pathway that their identifiers have in BiGG, VMH, KEGG or MetaCyc, so a group may be only a fragment of its pathway.
The model names genes by KEGG entries, such as sbr:SY1_23010. These are probably homologs, not this organism's own genes.

1. ATP:riboflavin 5'-phosphotransferase, EC 2.7.1.26
   Riboflavin + ATP ⇌ ADP + FMN  (cytosol)
   Genes: sbr:SY1_23010 or gva:HMPREF0424_0288

2. ATP:FMN adenylyltransferase, EC 2.7.7.2
   ATP + FMN → FAD + PPi  (cytosol)
   Genes: sbr:SY1_23010 or gva:HMPREF0424_0288

3. 5-amino-6-(5-phosphoribitylamino)uracil phosphatase, EC 3.1.3.-, 3.1.3.104
   5-Amino-6--5-phosphoribitylaminouracil + H2O → 4--1-D-Ribitylamino-5-aminouracil + Phosphate  (cytosol)
   Genes: lbw:C3V36_08805

4. FAD nucleotidohydrolase, EC 3.6.1.18, 3.6.1.9
   FAD + H2O → FMN + AMP + 2 H+  (cytosol)